MapMan bin: Photosynthesis > photophosphorylation > chlororespiration > NADH dehydrogenase-like (NDH) complex > electron donor-binding subcomplex E > component NdhU
Species: Olea europaea
Database: MapMan bin assignment (PLAZA 5.0)
Identifier: 1.1.8.1.5.3
Parent bin: Photosynthesis > photophosphorylation > chlororespiration > NADH dehydrogenase-like (NDH) complex > electron donor-binding subcomplex E

Genes assigned to this bin (1):
- Oeu000765.1
